One subsystem of AGORA2 Tannerella sp 6 1 58FAA CT1, a genome-scale metabolic model of Tannerella sp 6 1 58FAA CT1, version 2.01: 14 reactions and 12 genes.

1. S-adenosylhomocysteine nucleosidase reversible, EC 3.2.2.9
   S-Adenosyl-L-homocysteine + Water ⇌ Adenine + S-Ribosyl-L-homocysteine  (cytosol)
   Genes: HMPREF1033_RS02610 and HMPREF1033_RS02610

2. S-ribosylhomocysteine cleavage enzyme, EC 4.4.1.21
   S-Ribosyl-L-homocysteine → 4,5-dihydroxy-2,3-pentanedione + L-homocysteine  (cytosol)
   Genes: HMPREF1033_RS02605

3. O-Acetyl-L-homoserine acetate-lyase, EC 2.5.1.49
   O-Acetyl-L-homoserine + Reduced thioredoxin + thiosulfate(2-) ⇌ Acetate + proton + L-homocysteine + Sulfite + Oxidized thioredoxin  (cytosol)
   Genes: HMPREF1033_RS04275 or HMPREF1033_RS05755

4. cysteine synthase (Thiosulfate), EC 2.5.1.47
   O-Acetyl-L-serine + Reduced thioredoxin + thiosulfate(2-) ⇌ Acetate + L-cysteine + proton + Sulfite + Oxidized thioredoxin  (cytosol)
   Genes: HMPREF1033_RS00130

5. Cysteine Desulfhydrase, EC 4.4.1.1
   L-cysteine + Water → Hydrogen sulfide + Ammonium + Pyruvate  (cytosol)
   Genes: HMPREF1033_RS00140 or HMPREF1033_RS01845

6. O-acetylhomoserine (thiol)-lyase, EC 2.5.1.49
   O-Acetyl-L-homoserine + Hydrogen sulfide → Acetate + proton + L-homocysteine  (cytosol)
   Genes: HMPREF1033_RS04275 or HMPREF1033_RS05755

7. 5-MethyltetrahydrofolateL-homocysteine S-methyltransferase, EC 2.1.1.13
   5-Methyltetrahydrofolate + L-homocysteine ⇌ proton + L-methionine + 5,6,7,8-Tetrahydrofolate  (cytosol)
   Genes: HMPREF1033_RS01745

8. Methionine Adenosyltransferase, EC 2.5.1.6
   ATP + Water + L-methionine → S-Adenosyl-L-methionine + hydrogenphosphate + Diphosphate  (cytosol)
   Genes: HMPREF1033_RS09265

9. cysteine synthase, EC 2.5.1.47
   O-Acetyl-L-serine + Hydrogen sulfide → Acetate + L-cysteine + proton  (cytosol)
   Genes: HMPREF1033_RS00130

10. O-succinylhomoserine lyase (H2S), irreversible, EC 4.2.99.9
   Hydrogen sulfide + O-Succinyl-L-homoserine → proton + L-homocysteine + Succinate  (cytosol)
   Genes: HMPREF1033_RS05755 or HMPREF1033_RS04275

11. cystathionine b-lyase, EC 4.4.1.8
   L-cystathionine + Water → L-homocysteine + Ammonium + Pyruvate  (cytosol)
   Genes: HMPREF1033_RS00140 or HMPREF1033_RS01845

12. homoserine O-succinyltransferase, EC 2.3.1.46
   L-homoserine + Succinyl-CoA → Coenzyme A + O-Succinyl-L-homoserine  (cytosol)
   Genes: HMPREF1033_RS05770

13. Serine acetyltransferase (EC 2.3.1.30)
   Acetyl-CoA + L-serine → O-Acetyl-L-serine + Coenzyme A  (cytosol)
   Genes: HMPREF1033_RS09325

14. L-Serine Ammonia-Lyase Ec:4.3.1.17
   L-serine → Ammonium + Pyruvate  (cytosol)
   Genes: HMPREF1033_RS03605 and HMPREF1033_RS03605

Subsystem: Methionine and cysteine metabolism